Organism: Phyllostachys edulis
Source: MapMan bin assignment (PLAZA 5.0)

Genes assigned to this bin (4):
PH02Gene42869, PH02Gene46528, PH02Gene45292, PH02Gene22968

MapMan bin: Multi-process regulation > circadian clock system > evening element regulation > Evening Complex (EC) > component ELF4
Identifier: 27.1.6.3.3
Parent bin: Multi-process regulation > circadian clock system > evening element regulation > Evening Complex (EC)
